5-phospho-alpha-D-ribose 1-diphosphate biosynthesis in Thiospirochaeta perfilievii

Class: Metabolic intermediate biosynthesis. Proteins placed by automatic annotation (unreviewed entries).

Member: phosphopentomutase (EC 5.4.2.7). Genes: deoB (EW093_16115, A0A5C1QHW7)
  2-deoxy-alpha-D-ribose 1-phosphate = 2-deoxy-D-ribose 5-phosphate [RHEA:27658]
  alpha-D-ribose 1-phosphate = D-ribose 5-phosphate [RHEA:18793]
